Threonine biosynthesis in Phycisphaera mikurensis NBRC 102666

Genome GCF_000284115.1 (Planctomycetota); 2 of 3 orthologous groups present.

- SrkA, Homoserine kinase (COG2334; EC 2.7.1.39): PSMK_RS13805 (WP_014438236.1, 373 aa)
  L-homoserine + ATP = O-phospho-L-homoserine + ADP + H(+)
- ThrC, Threonine synthase (COG0498; EC 4.2.3.1): PSMK_RS00520 (WP_014435488.1, 474 aa)
  O-phospho-L-homoserine + H2O = L-threonine + phosphate
Not found in this genome: ThrB (COG0083)
